Kyat3
Organism: Mus musculus (translated from human by orthology)
Identifier: Q71RI9
Protein name: Kynurenine--oxoglutarate transaminase 3

Regulation collected from pathway and interaction resources:
Binding partners, no direction known: Rabif [HPRD, SPIKE; PMID 16169070]